Oleispira_sp__MAG_02__testmultiplegenomes_RAST_fbamodel_SEED_model (TheMEMOLab/SalmonMicrobialGenomeAtlas_SMGA): Arginine and proline metabolism
Organism: Oleispira sp.
21 reactions and 18 genes.
The model file names no subsystems; reactions are grouped by the subsystem or pathway that their identifiers have in BiGG, VMH, KEGG or MetaCyc, so a group may be only a fragment of its pathway.

reaction | equation | compartment | EC | gene rule | PMID
rxn09188_c0: Proline dehydrogenase | FAD + L-Proline <=> FADH2 + 1-Pyrroline-5-carboxylate | cytosol_0 | 1.5.99.8 | Oleispira_sp._MAG_02__testmultiplegenomes.RAST.CDS.1262 or Oleispira_sp._MAG_02__testmultiplegenomes.RAST.CDS.1261 | -
rxn00931_c0: L-Proline:NADP+ 5-oxidoreductase | NADP + L-Proline <=> NADPH + 2 H+ + 1-Pyrroline-5-carboxylate | cytosol_0 | 1.5.1.2 | Oleispira_sp._MAG_02__testmultiplegenomes.RAST.CDS.988 | -
rxn00929_c0: L-Proline:NAD+ 5-oxidoreductase | NAD + L-Proline <=> NADH + 2 H+ + 1-Pyrroline-5-carboxylate | cytosol_0 | 1.5.1.2 | Oleispira_sp._MAG_02__testmultiplegenomes.RAST.CDS.988 | -
rxn01637_c0: N2-Acetyl-L-ornithine:2-oxoglutarate aminotransferase | 2-Oxoglutarate + N-Acetylornithine <=> L-Glutamate + 2-Acetamido-5-oxopentanoate | cytosol_0 | 2.6.1.11 | Oleispira_sp._MAG_02__testmultiplegenomes.RAST.CDS.346 | -
rxn00179_c0: ATP:L-glutamate 5-phosphotransferase | ATP + L-Glutamate => ADP + L-Glutamyl 5-phosphate | cytosol_0 | 2.7.2.11 | Oleispira_sp._MAG_02__testmultiplegenomes.RAST.CDS.693 | -
rxn02373_c0: L glutamate 5 semialdehyde NADP plus 5 oxidoreductase phosphorylating | NADPH + H+ + L-Glutamyl 5-phosphate => NADP + Phosphate + L-Glutamate5-semialdehyde | cytosol_0 | 1.2.1.41 | Oleispira_sp._MAG_02__testmultiplegenomes.RAST.CDS.1718 | -
rxn02374_c0: L-glutamate 5-semialdehyde dehydratase (spontaneous) | L-Glutamate5-semialdehyde => H2O + H+ + 1-Pyrroline-5-carboxylate | cytosol_0 | - | unknown gene | -
rxn00183_c0: L-Glutamate 5-semialdehyde:NAD+ oxidoreductase | H2O + NAD + L-Glutamate5-semialdehyde => NADH + L-Glutamate + 2 H+ | cytosol_0 | 1.2.1.88, 1.5.1.12 | Oleispira_sp._MAG_02__testmultiplegenomes.RAST.CDS.1261 or Oleispira_sp._MAG_02__testmultiplegenomes.RAST.CDS.1262 | -
rxn00192_c0: Acetyl-CoA:L-glutamate N-acetyltransferase | Acetyl-CoA + L-Glutamate => CoA + H+ + N-Acetyl-L-glutamate | cytosol_0 | 2.3.1.1 | Oleispira_sp._MAG_02__testmultiplegenomes.RAST.CDS.1635 or Oleispira_sp._MAG_02__testmultiplegenomes.RAST.CDS.2305 | -
rxn01636_c0: N2-Acetyl-L-ornithine:L-glutamate N-acetyltransferase | L-Glutamate + N-Acetylornithine <=> Ornithine + N-Acetyl-L-glutamate | cytosol_0 | 2.3.1.35 | Oleispira_sp._MAG_02__testmultiplegenomes.RAST.CDS.1635 | -
rxn00469_c0: N2-Acetyl-L-ornithine amidohydrolase | H2O + N-Acetylornithine <=> Acetate + Ornithine | cytosol_0 | 3.5.1.14, 3.5.1.16 | Oleispira_sp._MAG_02__testmultiplegenomes.RAST.CDS.2306 | -
rxn15972_c0: N-acetyl-L-citrulline amidohydrolase | H2O + N-Acetyl-L-citrulline <=> Acetate + Citrulline | cytosol_0 | 3.5.1.16 | Oleispira_sp._MAG_02__testmultiplegenomes.RAST.CDS.2306 | -
rxn01019_c0: Carbamoyl-phosphate:L-ornithine carbamoyltransferase | Ornithine + Carbamoylphosphate => Phosphate + H+ + Citrulline | cytosol_0 | 2.1.3.3 | Oleispira_sp._MAG_02__testmultiplegenomes.RAST.CDS.347 | -
rxn01917_c0: ATP:N-acetyl-L-glutamate 5-phosphotransferase | ATP + N-Acetyl-L-glutamate <=> ADP + n-acetylglutamyl-phosphate | cytosol_0 | 2.7.2.8 | Oleispira_sp._MAG_02__testmultiplegenomes.RAST.CDS.1865 | -
rxn02465_c0: N acetyl L glutamate 5 semialdehyde NADP plus 5 oxidoreductase phosphrylating | NADPH + H+ + n-acetylglutamyl-phosphate => NADP + Phosphate + 2-Acetamido-5-oxopentanoate | cytosol_0 | 1.2.1.38 | Oleispira_sp._MAG_02__testmultiplegenomes.RAST.CDS.1394 | -
rxn00405_c0: L arginine carboxy lyase agmatine forming | L-Arginine + H+ => CO2 + Agmatine | cytosol_0 | 4.1.1.19 | Oleispira_sp._MAG_02__testmultiplegenomes.RAST.CDS.2554 | -
rxn00858_c0: Agmatine amidinohydrolase | H2O + Agmatine => Urea + Putrescine | cytosol_0 | 3.5.3.11 | Oleispira_sp._MAG_02__testmultiplegenomes.RAST.CDS.125 | -
rxn15947_c0: carboxyspermidine NADP plus oxidoreductase | NADPH + H+ + Putrescine + L-Aspartate4-semialdehyde <=> H2O + NADP + (2S)-2-amino-5-[(3-aminopropyl)amino]pentanoate | cytosol_0 | 1.5.1.-, 1.5.1.43 | Oleispira_sp._MAG_02__testmultiplegenomes.RAST.CDS.2553 | -
rxn15949_c0: carboxyspermidine carboxy-lyase (spermidine-forming) | H+ + (2S)-2-amino-5-[(3-aminopropyl)amino]pentanoate => CO2 + Spermidine | cytosol_0 | 4.1.1.-, 4.1.1.96 | Oleispira_sp._MAG_02__testmultiplegenomes.RAST.CDS.2552 | -
rxn01459_c0: 4-Aminobutyraldehyde:NAD+ oxidoreductase | H2O + NADP + 4-Aminobutanal => NADPH + 2 H+ + GABA | cytosol_0 | 1.2.1.3 | Oleispira_sp._MAG_02__testmultiplegenomes.RAST.CDS.966 or Oleispira_sp._MAG_02__testmultiplegenomes.RAST.CDS.1104 | -
rxn01851_c0: 4-aminobutanal:NAD+ 1-oxidoreductase | H2O + NAD + 4-Aminobutanal => NADH + 2 H+ + GABA | cytosol_0 | 1.2.1.-, 1.2.1.19, 1.2.1.3 | Oleispira_sp._MAG_02__testmultiplegenomes.RAST.CDS.1104 or Oleispira_sp._MAG_02__testmultiplegenomes.RAST.CDS.966 | -